Fructose and mannose metabolism in Haemophilus parahaemolyticus HK385
Subsystem of AGORA2 Haemophilus parahaemolyticus HK385, a genome-scale metabolic model of Haemophilus parahaemolyticus HK385, version 2.01. It holds 5 reactions and 5 genes.
Reactions are grouped by the subsystem they have in other AGORA2 strains.

reaction | equation | compartment | EC | gene rule | PMID
FBA2: D-Fructose 1-Phosphate D-Glyceraldehyde-3-Phosphate-Lyase | D-Fructose 1-phosphate <-> Dihydroxyacetone phosphate + D-Glyceraldehyde | cytoplasm | 4.1.2.13 | HMPREF1050_RS00280 | -
FCLPA: L-fuculose 1-phosphate aldolase | L-Fuculose 1-phosphate <-> Dihydroxyacetone phosphate + (S)-lactaldehyde | cytoplasm | 4.1.2.17 | HMPREF1050_RS04865 | -
FCI: L-fucose isomerase | L-fucose <-> L-fuculose | cytoplasm | 5.3.1.25 | HMPREF1050_RS04880 | -
FCLK: L-fuculokinase | ATP + L-fuculose -> ADP + L-Fuculose 1-phosphate + H+ | cytoplasm | 2.7.1.51 | HMPREF1050_RS04875 | -
HEX7: Hexokinase (D-Fructose:ATP) | ATP + D-Fructose -> ADP + D-Fructose 6-phosphate + H+ | cytoplasm | 2.7.1.1, 2.7.1.4 | HMPREF1050_RS00155 | -